Pentose and glucuronate interconversions in Gemmiger formicilis ERR2221191
Subsystem of AGORA2 Gemmiger formicilis ERR2221191, a genome-scale metabolic model of Gemmiger formicilis ERR2221191, version 2.01. It holds 8 reactions and 12 genes.
Reactions are grouped by the subsystem they have in other AGORA2 strains.

- L-arabinose <=> L-Ribulose in the cytoplasm. L-arabinose isomerase (EC 5.3.1.4), encoded by ERR2221191.contigs.RAST.CDS.105.
- D-glucuronate <=> D-Fructuronate in the cytoplasm. glucuronate isomerase (D-glucuronate) (EC 5.3.1.12), encoded by ERR2221191.contigs.RAST.CDS.1762 or ERR2221191.contigs.RAST.CDS.1187.
- D-Mannonate + NAD+ <=> D-Fructuronate + H+ + NADH in the cytoplasm. Mannonate oxidoreductase (EC 1.1.1.57), encoded by ERR2221191.contigs.RAST.CDS.1160 or ERR2221191.contigs.RAST.CDS.1079.
- D-Galacturonate <=> D-Tagaturonate in the cytoplasm. glucuronate isomerase (D-galacturonate) (EC 5.3.1.12), encoded by ERR2221191.contigs.RAST.CDS.1762 or ERR2221191.contigs.RAST.CDS.1187.
- D-Mannonate => 2-Dehydro-3-deoxy-D-gluconate + H2O in the cytoplasm. D-mannonate hydrolyase (EC 4.2.1.8), encoded by ERR2221191.contigs.RAST.CDS.1080 or ERR2221191.contigs.RAST.CDS.1663 or ERR2221191.contigs.RAST.CDS.1159.
- 2-Dehydro-3-deoxy-D-gluconate + ATP => 2-Dehydro-3-deoxy-D-gluconate 6-phosphate + ADP + H+ in the cytoplasm. 2-dehydro-3-deoxygluconokinase (EC 2.7.1.178, 2.7.1.45), encoded by ERR2221191.contigs.RAST.CDS.1352 or ERR2221191.contigs.RAST.CDS.502.
- L-Ribulose 5-phosphate <=> D-xylulose 5-phosphate(2-) in the cytoplasm. L-ribulose-phosphate 4-epimerase (EC 5.1.3.4), encoded by ERR2221191.contigs.RAST.CDS.106.
- ATP + L-xylulose <=> ADP + H+ + L-Xylulose 1-phosphate in the cytoplasm. Rhamnulokinase (EC 2.7.1.5), encoded by ERR2221191.contigs.RAST.CDS.819.